2-Oxoglutarate Decarboxylation to Succinyl-CoA (PW353267)

Organism: Acetomicrobium hydrogeniformans
Category: Metabolic
Propagated by homology from PW002108

Summary:
2-oxoglutarate dehydrogenase complex is consisted of oxoglutarate decarboxylase, dihydrolipoyl succinyltransferase and dihydrolipoyl dehydrogenase), which is a rate-limiting enzyme of the citric acid cycle (TCA cycle) in prokaryote. The reaction that catalyzed by 2-oxoglutarate dehydrogenase complex can be generalized as 2-oxoglutarate + coenzyme A + NAD+ → succinyl-CoA + CO2 + NADH. During the OGDHC reaction cycle, 2-oxoglutarate is bound and decarboxylated by E1(o), a thiamin-diphosphate cofactor containing enzyme. The succinyl group is transferred to the lipoyl domain of E2(o) where it is carried to the active site and transferred to coenzyme A, forming succinyl-CoA. During this transfer the lipoyl group is reduced to dihydrolipoyl. The succinyl-CoA is released and the lipoyl domain of E2(o) is oxidized by E3 via transfer of protons to NAD, forming NADH and regenerating the lipoyl group back to lipoyllysine for another cycle. Under aerobic growth conditions the OGDHC not only catalyzes a key reaction in the TCA cycle, it also provides succinyl-CoA for methionine and lysine biosynthesis, the latter pathway also leading to peptidoglycan biosynthesis. The synthesis of the OGDHC is repressed by anaerobiosis and is also subject to glucose repression. It is induced by aerobic growth on acetate. (EcoCyc)

Compounds and other labels in the diagram:
a [2-oxoglutarate dehydrogenase E2 protein] N6-dihydrolipoyl-L-lysine; a [2-oxoglutarate dehydrogenase E2 protein] N6-lipoyl-L-lysine; a [2-oxoglutarate dehydrogenase E2 protein] N6-S-succinyldihydrolipoyl-L-lysine; Carbon dioxide; Coenzyme A; Hydrogen Ion; NAD; NADH; Oxoglutaric acid; Succinyl-CoA